Fatty acid biosynthesis - Cytophaga hutchinsonii
KEGG pathway chu00061
Organism: Cytophaga hutchinsonii (Prokaryotes > Bacteria > Bacteroidota > Cytophaga)
Derived from the reference map by orthology, which does not show that the pathway is active here.
Class: Metabolism > Lipid metabolism

## Fatty acid biosynthesis, elongation (module M00083, complete in this genome)
Step 1: Acetyl-[acyl-carrier protein] + Malonyl-[acyl-carrier protein] => Acetoacetyl-[acp]. Acetyl-[acyl-carrier protein] + Malonyl-[acyl-carrier protein] <=> Acetoacetyl-[acp] + CO2 + Acyl-carrier protein (R04355, EC 2.3.1.179). Catalysed by 3-oxoacyl-[acyl-carrier-protein] synthase II: fabF (CHU_1397), fabF (CHU_2863).
Step 2: Acetoacetyl-[acp] <=> (3R)-3-Hydroxybutanoyl-[acyl-carrier protein]. (3R)-3-Hydroxybutanoyl-[acyl-carrier protein] + NADP+ <=> Acetoacetyl-[acp] + NADPH + H+ (R04533, EC 1.1.1.100). Catalysed by 3-oxoacyl-[acyl-carrier protein] reductase: CHU_2123, fabG (CHU_0327), fabG (CHU_1085), hdhA (CHU_1091).
Step 3: (3R)-3-Hydroxybutanoyl-[acyl-carrier protein] <=> But-2-enoyl-[acyl-carrier protein]. (3R)-3-Hydroxybutanoyl-[acyl-carrier protein] <=> But-2-enoyl-[acyl-carrier protein] + H2O (R04428, EC 4.2.1.59). Catalysed by 3-hydroxyacyl-[acyl-carrier-protein] dehydratase: fabZ (CHU_2110), fabA (CHU_0969); UDP-3-O-[3-hydroxymyristoyl] N-acetylglucosamine deacetylase / 3-hydroxyacyl-[acyl-carrier-protein] dehydratase: lpxC (CHU_1037).
Step 4: But-2-enoyl-[acyl-carrier protein] <=> Butyryl-[acp]. Butyryl-[acp] + NAD+ <=> But-2-enoyl-[acyl-carrier protein] + NADH + H+ (R04429, EC 1.3.1.9). Catalysed by enoyl-[acyl-carrier protein] reductase I: fabI (CHU_3011); enoyl-[acyl-carrier protein] reductase / trans-2-enoyl-CoA reductase (NAD+): CHU_1071; enoyl-[acyl-carrier protein] reductase II: CHU_3672. Alternatively: Butyryl-[acp] + NADP+ <=> But-2-enoyl-[acyl-carrier protein] + NADPH + H+ (R04430, EC 1.3.1.10). Catalysed by enoyl-[acyl-carrier protein] reductase I: fabI.
Step 5: Butyryl-[acp] + Malonyl-[acyl-carrier protein] => 3-Oxohexanoyl-[acp]. Butyryl-[acp] + Malonyl-[acyl-carrier protein] <=> 3-Oxohexanoyl-[acp] + CO2 + Acyl-carrier protein (R04952, EC 2.3.1.179). Catalysed by 3-oxoacyl-[acyl-carrier-protein] synthase II: fabF.
Step 6: 3-Oxohexanoyl-[acp] <=> (3R)-3-Hydroxyhexanoyl-[acyl-carrier protein]. (3R)-3-Hydroxyhexanoyl-[acyl-carrier protein] + NADP+ <=> 3-Oxohexanoyl-[acp] + NADPH + H+ (R04953, EC 1.1.1.100). Catalysed by 3-oxoacyl-[acyl-carrier protein] reductase: CHU_2123, fabG, hdhA.
Step 7: (3R)-3-Hydroxyhexanoyl-[acyl-carrier protein] <=> trans-Hex-2-enoyl-[acp]. (3R)-3-Hydroxyhexanoyl-[acyl-carrier protein] <=> trans-Hex-2-enoyl-[acp] + H2O (R04954, EC 4.2.1.59). Catalysed by 3-hydroxyacyl-[acyl-carrier-protein] dehydratase: fabZ, fabA; UDP-3-O-[3-hydroxymyristoyl] N-acetylglucosamine deacetylase / 3-hydroxyacyl-[acyl-carrier-protein] dehydratase: lpxC.
Step 8: trans-Hex-2-enoyl-[acp] <=> Hexanoyl-[acp]. Hexanoyl-[acp] + NAD+ <=> trans-Hex-2-enoyl-[acp] + NADH + H+ (R04955, EC 1.3.1.9). Catalysed by enoyl-[acyl-carrier protein] reductase I: fabI; enoyl-[acyl-carrier protein] reductase / trans-2-enoyl-CoA reductase (NAD+): CHU_1071; enoyl-[acyl-carrier protein] reductase II: CHU_3672. Alternatively: Hexanoyl-[acp] + NADP+ <=> trans-Hex-2-enoyl-[acp] + NADPH + H+ (R04956, EC 1.3.1.10). Catalysed by enoyl-[acyl-carrier protein] reductase I: fabI.
Step 9: Hexanoyl-[acp] + Malonyl-[acyl-carrier protein] => 3-Oxooctanoyl-[acp]. Hexanoyl-[acp] + Malonyl-[acyl-carrier protein] <=> 3-Oxooctanoyl-[acp] + CO2 + Acyl-carrier protein (R04957, EC 2.3.1.179). Catalysed by 3-oxoacyl-[acyl-carrier-protein] synthase II: fabF.
Step 10: 3-Oxooctanoyl-[acp] <=> (3R)-3-Hydroxyoctanoyl-[acyl-carrier protein]. (3R)-3-Hydroxyoctanoyl-[acyl-carrier protein] + NADP+ <=> 3-Oxooctanoyl-[acp] + NADPH + H+ (R04536, EC 1.1.1.100). Catalysed by 3-oxoacyl-[acyl-carrier protein] reductase: CHU_2123, fabG, hdhA.
Step 11: (3R)-3-Hydroxyoctanoyl-[acyl-carrier protein] <=> trans-Oct-2-enoyl-[acp]. (3R)-3-Hydroxyoctanoyl-[acyl-carrier protein] <=> trans-Oct-2-enoyl-[acp] + H2O (R04537, EC 4.2.1.59). Catalysed by 3-hydroxyacyl-[acyl-carrier-protein] dehydratase: fabZ, fabA; UDP-3-O-[3-hydroxymyristoyl] N-acetylglucosamine deacetylase / 3-hydroxyacyl-[acyl-carrier-protein] dehydratase: lpxC.
Step 12: trans-Oct-2-enoyl-[acp] <=> Octanoyl-[acp]. Octanoyl-[acp] + NAD+ <=> trans-Oct-2-enoyl-[acp] + NADH + H+ (R04958, EC 1.3.1.9). Catalysed by enoyl-[acyl-carrier protein] reductase I: fabI; enoyl-[acyl-carrier protein] reductase / trans-2-enoyl-CoA reductase (NAD+): CHU_1071; enoyl-[acyl-carrier protein] reductase II: CHU_3672. Alternatively: Octanoyl-[acp] + NADP+ <=> trans-Oct-2-enoyl-[acp] + NADPH + H+ (R04959, EC 1.3.1.10). Catalysed by enoyl-[acyl-carrier protein] reductase I: fabI.
Step 13: Octanoyl-[acp] + Malonyl-[acyl-carrier protein] => 3-Oxodecanoyl-[acp]. Octanoyl-[acp] + Malonyl-[acyl-carrier protein] <=> 3-Oxodecanoyl-[acp] + CO2 + Acyl-carrier protein (R04960, EC 2.3.1.179). Catalysed by 3-oxoacyl-[acyl-carrier-protein] synthase II: fabF.
Step 14: 3-Oxodecanoyl-[acp] <=> (3R)-3-Hydroxydecanoyl-[acyl-carrier protein]. (3R)-3-Hydroxydecanoyl-[acyl-carrier protein] + NADP+ <=> 3-Oxodecanoyl-[acp] + NADPH (R04534, EC 1.1.1.100). Catalysed by 3-oxoacyl-[acyl-carrier protein] reductase: CHU_2123, fabG, hdhA.
Step 15: (3R)-3-Hydroxydecanoyl-[acyl-carrier protein] <=> trans-Dec-2-enoyl-[acp]. (3R)-3-Hydroxydecanoyl-[acyl-carrier protein] <=> trans-Dec-2-enoyl-[acp] + H2O (R04535, EC 4.2.1.59). Catalysed by 3-hydroxyacyl-[acyl-carrier-protein] dehydratase: fabZ, fabA; UDP-3-O-[3-hydroxymyristoyl] N-acetylglucosamine deacetylase / 3-hydroxyacyl-[acyl-carrier-protein] dehydratase: lpxC.
Step 16: trans-Dec-2-enoyl-[acp] <=> Decanoyl-[acp]. Decanoyl-[acp] + NAD+ <=> trans-Dec-2-enoyl-[acp] + NADH + H+ (R04961, EC 1.3.1.9). Catalysed by enoyl-[acyl-carrier protein] reductase I: fabI; enoyl-[acyl-carrier protein] reductase / trans-2-enoyl-CoA reductase (NAD+): CHU_1071; enoyl-[acyl-carrier protein] reductase II: CHU_3672. Alternatively: Decanoyl-[acp] + NADP+ <=> trans-Dec-2-enoyl-[acp] + NADPH + H+ (R04962, EC 1.3.1.10). Catalysed by enoyl-[acyl-carrier protein] reductase I: fabI.
Step 17: Decanoyl-[acp] + Malonyl-[acyl-carrier protein] => 3-Oxododecanoyl-[acp]. Decanoyl-[acp] + Malonyl-[acyl-carrier protein] <=> 3-Oxododecanoyl-[acp] + CO2 + Acyl-carrier protein (R04963, EC 2.3.1.179). Catalysed by 3-oxoacyl-[acyl-carrier-protein] synthase II: fabF.
Step 18: 3-Oxododecanoyl-[acp] <=> (3R)-3-Hydroxydodecanoyl-[acyl-carrier protein]. (3R)-3-Hydroxydodecanoyl-[acyl-carrier protein] + NADP+ <=> 3-Oxododecanoyl-[acp] + NADPH + H+ (R04964, EC 1.1.1.100). Catalysed by 3-oxoacyl-[acyl-carrier protein] reductase: CHU_2123, fabG, hdhA.
Step 19: (3R)-3-Hydroxydodecanoyl-[acyl-carrier protein] <=> trans-Dodec-2-enoyl-[acp]. (3R)-3-Hydroxydodecanoyl-[acyl-carrier protein] <=> trans-Dodec-2-enoyl-[acp] + H2O (R04965, EC 4.2.1.59). Catalysed by 3-hydroxyacyl-[acyl-carrier-protein] dehydratase: fabZ, fabA; UDP-3-O-[3-hydroxymyristoyl] N-acetylglucosamine deacetylase / 3-hydroxyacyl-[acyl-carrier-protein] dehydratase: lpxC.
Step 20: trans-Dodec-2-enoyl-[acp] <=> Dodecanoyl-[acyl-carrier protein]. Dodecanoyl-[acyl-carrier protein] + NAD+ <=> trans-Dodec-2-enoyl-[acp] + NADH + H+ (R04724, EC 1.3.1.9). Catalysed by enoyl-[acyl-carrier protein] reductase I: fabI; enoyl-[acyl-carrier protein] reductase / trans-2-enoyl-CoA reductase (NAD+): CHU_1071; enoyl-[acyl-carrier protein] reductase II: CHU_3672. Alternatively: Dodecanoyl-[acyl-carrier protein] + NADP+ <=> trans-Dodec-2-enoyl-[acp] + NADPH + H+ (R04725, EC 1.3.1.10). Catalysed by enoyl-[acyl-carrier protein] reductase I: fabI.
Step 21: Dodecanoyl-[acyl-carrier protein] + Malonyl-[acyl-carrier protein] => 3-Oxotetradecanoyl-[acp]. Dodecanoyl-[acyl-carrier protein] + Malonyl-[acyl-carrier protein] <=> 3-Oxotetradecanoyl-[acp] + CO2 + Acyl-carrier protein (R04726, EC 2.3.1.179). Catalysed by 3-oxoacyl-[acyl-carrier-protein] synthase II: fabF.
Step 22: 3-Oxotetradecanoyl-[acp] <=> (3R)-3-Hydroxytetradecanoyl-[acyl-carrier protein]. (3R)-3-Hydroxytetradecanoyl-[acyl-carrier protein] + NADP+ <=> 3-Oxotetradecanoyl-[acp] + NADPH + H+ (R04566, EC 1.1.1.100). Catalysed by 3-oxoacyl-[acyl-carrier protein] reductase: CHU_2123, fabG, hdhA.
Step 23: (3R)-3-Hydroxytetradecanoyl-[acyl-carrier protein] <=> trans-Tetradec-2-enoyl-[acp]. (3R)-3-Hydroxytetradecanoyl-[acyl-carrier protein] <=> trans-Tetradec-2-enoyl-[acp] + H2O (R04568, EC 4.2.1.59). Catalysed by 3-hydroxyacyl-[acyl-carrier-protein] dehydratase: fabZ, fabA; UDP-3-O-[3-hydroxymyristoyl] N-acetylglucosamine deacetylase / 3-hydroxyacyl-[acyl-carrier-protein] dehydratase: lpxC.
Step 24: trans-Tetradec-2-enoyl-[acp] <=> Tetradecanoyl-[acp]. Tetradecanoyl-[acp] + NAD+ <=> trans-Tetradec-2-enoyl-[acp] + NADH + H+ (R04966, EC 1.3.1.9). Catalysed by enoyl-[acyl-carrier protein] reductase I: fabI; enoyl-[acyl-carrier protein] reductase / trans-2-enoyl-CoA reductase (NAD+): CHU_1071; enoyl-[acyl-carrier protein] reductase II: CHU_3672. Alternatively: Tetradecanoyl-[acp] + NADP+ <=> trans-Tetradec-2-enoyl-[acp] + NADPH + H+ (R04967, EC 1.3.1.10). Catalysed by enoyl-[acyl-carrier protein] reductase I: fabI.
Step 25: Tetradecanoyl-[acp] + Malonyl-[acyl-carrier protein] => 3-Oxohexadecanoyl-[acp]. Tetradecanoyl-[acp] + Malonyl-[acyl-carrier protein] <=> 3-Oxohexadecanoyl-[acp] + CO2 + Acyl-carrier protein (R04968, EC 2.3.1.179). Catalysed by 3-oxoacyl-[acyl-carrier-protein] synthase II: fabF.
Step 26: 3-Oxohexadecanoyl-[acp] <=> (3R)-3-Hydroxypalmitoyl-[acyl-carrier protein]. (3R)-3-Hydroxypalmitoyl-[acyl-carrier protein] + NADP+ <=> 3-Oxohexadecanoyl-[acp] + NADPH + H+ (R04543, EC 1.1.1.100). Catalysed by 3-oxoacyl-[acyl-carrier protein] reductase: CHU_2123, fabG, hdhA.
Step 27: (3R)-3-Hydroxypalmitoyl-[acyl-carrier protein] <=> trans-Hexadec-2-enoyl-[acp]. (3R)-3-Hydroxypalmitoyl-[acyl-carrier protein] <=> trans-Hexadec-2-enoyl-[acp] + H2O (R04544, EC 4.2.1.59). Catalysed by 3-hydroxyacyl-[acyl-carrier-protein] dehydratase: fabZ, fabA; UDP-3-O-[3-hydroxymyristoyl] N-acetylglucosamine deacetylase / 3-hydroxyacyl-[acyl-carrier-protein] dehydratase: lpxC.
Step 28: trans-Hexadec-2-enoyl-[acp] <=> Hexadecanoyl-[acp]. Hexadecanoyl-[acp] + NAD+ <=> trans-Hexadec-2-enoyl-[acp] + NADH + H+ (R04969, EC 1.3.1.9). Catalysed by enoyl-[acyl-carrier protein] reductase I: fabI; enoyl-[acyl-carrier protein] reductase / trans-2-enoyl-CoA reductase (NAD+): CHU_1071; enoyl-[acyl-carrier protein] reductase II: CHU_3672. Alternatively: Hexadecanoyl-[acp] + NADP+ <=> trans-Hexadec-2-enoyl-[acp] + NADPH + H+ (R04970, EC 1.3.1.10). Catalysed by enoyl-[acyl-carrier protein] reductase I: fabI.

## Fatty acid biosynthesis, initiation (module M00082, complete in this genome)
Step 1: Acetyl-CoA <=> Malonyl-CoA. ATP + Acetyl-CoA + HCO3- <=> ADP + Orthophosphate + Malonyl-CoA (R00742, EC 6.4.1.2). Catalysed by acetyl-CoA carboxylase, biotin carboxylase subunit: accC (CHU_1622); acetyl-CoA carboxylase carboxyl transferase subunit alpha: accA (CHU_1517); acetyl-CoA carboxylase carboxyl transferase subunit beta: accD (CHU_3281); acetyl-CoA carboxylase biotin carboxyl carrier protein: accB (CHU_1623).
Step 2: Malonyl-CoA => Malonyl-[acyl-carrier protein]. Malonyl-CoA + Acyl-carrier protein <=> CoA + Malonyl-[acyl-carrier protein] (R01626, EC 2.3.1.39). Catalysed by [acyl-carrier-protein] S-malonyltransferase: fabD (CHU_2469).
Step 3: From the substrate of step 1: Acetyl-CoA => Acetyl-[acyl-carrier protein]. Reaction R01624. No gene is listed for this step.
Step 4: Acetyl-[acyl-carrier protein] + Malonyl-[acyl-carrier protein] => Acetoacetyl-[acp]. Reaction R04355 (fabF), as in step 1 of module M00083.
  Alternative to steps 3-4: Acetyl-CoA + Malonyl-[acyl-carrier protein] => Acetoacetyl-[acp]. Acetyl-CoA + Malonyl-[acyl-carrier protein] <=> Acetoacetyl-[acp] + CoA + CO2 (R10707, EC 2.3.1.180). Catalysed by 3-oxoacyl-[acyl-carrier-protein] synthase III: fabH (CHU_1896), CHU_1624, fabH (CHU_0390).

## Further reactions
  Hexadecanoic acid => Palmitoyl-CoA. ATP + Hexadecanoic acid + CoA <=> AMP + Palmitoyl-CoA + Diphosphate (R01280, EC 6.2.1.3). Catalysed by long-chain-fatty-acid---CoA ligase: fadD (CHU_3595).
  Acyl-[acyl-carrier protein] + Malonyl-[acyl-carrier protein] => 3-Oxoacyl-[acyl-carrier protein]. Acyl-[acyl-carrier protein] + Malonyl-[acyl-carrier protein] <=> 3-Oxoacyl-[acyl-carrier protein] + CO2 + Acyl-carrier protein (R02768, EC 2.3.1.179). Catalysed by 3-oxoacyl-[acyl-carrier-protein] synthase II: fabF.
  3-Oxoacyl-[acyl-carrier protein] <=> (3R)-3-Hydroxyacyl-[acyl-carrier protein]. (3R)-3-Hydroxyacyl-[acyl-carrier protein] + NADP+ <=> 3-Oxoacyl-[acyl-carrier protein] + NADPH + H+ (R02767, EC 1.1.1.100). Catalysed by 3-oxoacyl-[acyl-carrier protein] reductase: CHU_2123, fabG, hdhA.
  (3R)-3-Hydroxyacyl-[acyl-carrier protein] <=> trans-2,3-Dehydroacyl-[acyl-carrier protein]. (3R)-3-Hydroxyacyl-[acyl-carrier protein] <=> trans-2,3-Dehydroacyl-[acyl-carrier protein] + H2O (R10208, EC 4.2.1.59). Catalysed by 3-hydroxyacyl-[acyl-carrier-protein] dehydratase: fabZ, fabA; UDP-3-O-[3-hydroxymyristoyl] N-acetylglucosamine deacetylase / 3-hydroxyacyl-[acyl-carrier-protein] dehydratase: lpxC.
  trans-2,3-Dehydroacyl-[acyl-carrier protein] <=> Acyl-[acyl-carrier protein]. Acyl-[acyl-carrier protein] + NAD+ <=> trans-2,3-Dehydroacyl-[acyl-carrier protein] + NADH + H+ (R01403, EC 1.3.1.9). Catalysed by enoyl-[acyl-carrier protein] reductase I: fabI; enoyl-[acyl-carrier protein] reductase / trans-2-enoyl-CoA reductase (NAD+): CHU_1071; enoyl-[acyl-carrier protein] reductase II: CHU_3672.
  trans-2,3-Dehydroacyl-[acyl-carrier protein] <=> Acyl-[acyl-carrier protein]. Acyl-[acyl-carrier protein] + NADP+ <=> trans-2,3-Dehydroacyl-[acyl-carrier protein] + NADPH + H+ (R01404, EC 1.3.1.10). Catalysed by enoyl-[acyl-carrier protein] reductase I: fabI.
  Hexadecanoyl-[acp] + Malonyl-[acyl-carrier protein] => 3-Oxostearoyl-[acp]. Hexadecanoyl-[acp] + Malonyl-[acyl-carrier protein] <=> 3-Oxostearoyl-[acp] + Acyl-carrier protein + CO2 (R07762, EC 2.3.1.179). Catalysed by 3-oxoacyl-[acyl-carrier-protein] synthase II: fabF.
  3-Oxostearoyl-[acp] <=> (3R)-3-Hydroxyoctadecanoyl-[acyl-carrier protein]. 3-Oxostearoyl-[acp] + NADPH + H+ <=> (3R)-3-Hydroxyoctadecanoyl-[acyl-carrier protein] + NADP+ (R07763, EC 1.1.1.100). Catalysed by 3-oxoacyl-[acyl-carrier protein] reductase: CHU_2123, fabG, hdhA.
  (3R)-3-Hydroxyoctadecanoyl-[acyl-carrier protein] <=> (2E)-Octadecenoyl-[acp]. (3R)-3-Hydroxyoctadecanoyl-[acyl-carrier protein] <=> (2E)-Octadecenoyl-[acp] + H2O (R07764, EC 2.3.1.-, 4.2.1.-). Catalysed by 3-hydroxyacyl-[acyl-carrier-protein] dehydratase: fabZ, fabA.
  (2E)-Octadecenoyl-[acp] <=> Octadecanoyl-[acyl-carrier protein]. (2E)-Octadecenoyl-[acp] + NADH + H+ <=> Octadecanoyl-[acyl-carrier protein] + NAD+ (R07765, EC 1.3.1.9). Catalysed by enoyl-[acyl-carrier protein] reductase I: fabI; enoyl-[acyl-carrier protein] reductase II: CHU_3672.
  Long-chain fatty acid => Long-chain acyl-CoA. ATP + Long-chain fatty acid + CoA <=> AMP + Diphosphate + Long-chain acyl-CoA (R00390, EC 6.2.1.3). Catalysed by long-chain-fatty-acid---CoA ligase: fadD.

## Other genes on the map
  acpP (CHU_2116): acyl carrier protein [K02078]
  dltC (CHU_0385): acyl carrier protein [K02078]
  acpP (CHU_1398): acyl carrier protein [K02078]

## Modules complete in this genome
  beta-Oxidation, acyl-CoA synthesis (M00086)
  Fatty acid biosynthesis, initiation (M00082)
  Fatty acid biosynthesis, elongation (M00083)
